L-glutamate biosynthesis via GLT pathway in Paraphoma chrysanthemicola

Class: Amino-acid biosynthesis. Proteins placed by automatic annotation (unreviewed entries).

Sub-pathway: L-glutamate from 2-oxoglutarate and L-glutamine (NAD(+) route)
Step 1 of 1: glutamate synthase (NADH) (EC 1.4.1.14). Genes: FB567DRAFT_590508 (A0A8K0W0U6)
  2 L-glutamate + NAD(+) = L-glutamine + 2-oxoglutarate + NADH + H(+) [RHEA:13753]
